Biotin biosynthesis in Halalkalibacter akibai JCM 9157

Class: Cofactor biosynthesis. Proteins placed by automatic annotation (unreviewed entries).

Sub-pathway: biotin from 7,8-diaminononanoate
Step 2 of 2: biotin synthase (EC 2.8.1.6). Genes: bioB (JCM9157_2358, W4QUG4)
  (4R,5S)-dethiobiotin + (sulfur carrier)-SH + 2 reduced [2Fe-2S]-[ferredoxin] + 2 S-adenosyl-L-methionine = (sulfur carrier)-H + biotin + 2 5'-deoxyadenosine + 2 L-methionine + 2 oxidized [2Fe-2S]-[ferredoxin] [RHEA:22060]
